Glycolysis in Dyadobacter luticola

Class: Carbohydrate degradation. Proteins placed by automatic annotation (unreviewed entries).

Sub-pathway: D-glyceraldehyde 3-phosphate and glycerone phosphate from D-glucose
Step 2 of 4: glucose-6-phosphate isomerase (EC 5.3.1.9). Genes: pgi (FEN17_05885, A0A5R9L3I8)
  alpha-D-glucose 6-phosphate = beta-D-fructose 6-phosphate [RHEA:11816]
Step 3 of 4: 6-phosphofructokinase (EC 2.7.1.11). Genes: pfkA (FEN17_19795, A0A5R9KRC6)
  beta-D-fructose 6-phosphate + ATP = beta-D-fructose 1,6-bisphosphate + ADP + H(+) [RHEA:16109]
Step 4 of 4: fructose-bisphosphate aldolase (EC 4.1.2.13). Genes: fbaA (FEN17_22015, A0A5R9KT20)
  beta-D-fructose 1,6-bisphosphate = D-glyceraldehyde 3-phosphate + dihydroxyacetone phosphate [RHEA:14729]

Sub-pathway: D-glyceraldehyde 3-phosphate from glycerone phosphate
Step 1 of 1: triose-phosphate isomerase (EC 5.3.1.1). Genes: tpiA (FEN17_10875, A0A5R9KV94)
  D-glyceraldehyde 3-phosphate = dihydroxyacetone phosphate [RHEA:18585]

Sub-pathway: pyruvate from D-glyceraldehyde 3-phosphate
Step 2 of 5: phosphoglycerate kinase (EC 2.7.2.3). Genes: pgk (FEN17_21975, A0A5R9KSJ3)
  (2R)-3-phosphoglycerate + ATP = (2R)-3-phospho-glyceroyl phosphate + ADP [RHEA:14801]
Step 3 of 5: phosphoglycerate mutase (2,3-diphosphoglycerate-dependent) (EC 5.4.2.11); phosphoglycerate mutase (2,3-diphosphoglycerate-independent) (EC 5.4.2.12). Genes: gpmI (FEN17_13910, A0A5R9KWV8)
  (2R)-2-phosphoglycerate = (2R)-3-phosphoglycerate [RHEA:15901]
Step 4 of 5: phosphopyruvate hydratase (EC 4.2.1.11). Genes: eno (FEN17_13900, A0A5R9KWR7)
  (2R)-2-phosphoglycerate = phosphoenolpyruvate + H2O [RHEA:10164]
Step 5 of 5: pyruvate kinase (EC 2.7.1.40). Genes: pyk (FEN17_25760, A0A5R9KPG5)
  pyruvate + ATP = phosphoenolpyruvate + ADP + H(+) [RHEA:18157]
